# Phytohormone action > jasmonic acid > conjugation and degradation > jasmonoyl-amino acid hydroxylase (CYP94B)

Organism: Zea mays
Source: MapMan bin assignment (MapMan store resource 537)

Genes assigned to this bin (2):
- ts5 (tasselseed5)
- LOC100381980 (Cytochrome P450 94B3)

Identifier: 11.7.3.4
Parent bin: Phytohormone action > jasmonic acid > conjugation and degradation
